Phospholipid metabolism in Corynebacterium marinum DSM 44953

Class: Lipid metabolism. Proteins placed by automatic annotation (unreviewed entries).

Other members. Genes: B840_07525 (A0A0B6TMC5)
